DTTP biosynthesis in Mucilaginibacter paludis DSM 18603

Class: Pyrimidine metabolism. Proteins placed by automatic annotation (unreviewed entries).

Member: thymidylate synthase (EC 2.1.1.45). Genes: thyA (Mucpa_0388, H1YH82)
  dUMP + (6R)-5,10-methylene-5,6,7,8-tetrahydrofolate = 7,8-dihydrofolate + dTMP [RHEA:12104]
